Organism: Zea mays
Source: MapMan bin assignment (MapMan store resource 537)

Genes assigned to this bin (1):
- LOC100382718 (Exosome complex component RRP41-like)

MapMan bin: RNA processing > RNA homeostasis > Exosome complex > EXO9 core complex > component MTR3/RRP41L
Identifier: 16.4.2.1.9
Parent bin: RNA processing > RNA homeostasis > Exosome complex > EXO9 core complex
